GMP biosynthesis via salvage pathway in Vibrio agarilyticus

Class: Purine metabolism. Proteins placed by automatic annotation (unreviewed entries).

Sub-pathway: GMP from guanine
Step 1 of 1: hypoxanthine phosphoribosyltransferase (EC 2.4.2.8); xanthine phosphoribosyltransferase (EC 2.4.2.22). Genes: tet(34) (HGP28_14630, A0A7X8YHW8)
  IMP + diphosphate = hypoxanthine + 5-phospho-alpha-D-ribose 1-diphosphate [RHEA:17973]
  GMP + diphosphate = guanine + 5-phospho-alpha-D-ribose 1-diphosphate [RHEA:25424]
  XMP + diphosphate = xanthine + 5-phospho-alpha-D-ribose 1-diphosphate [RHEA:10800]

Not placed at a step:
Member: inosine kinase (EC 2.7.1.73). Genes: gsk (HGP28_00925, A0A7X8TMT4)
  guanosine + ATP = GMP + ADP + H(+) [RHEA:27710]
  inosine + ATP = IMP + ADP + H(+) [RHEA:21140]
